Isoleucine, leucine, valine biosynthesis in Youhaiella tibetensis fig4

Genome GCF_008000755.1 (Alphaproteobacteria); 11 of 11 orthologous groups present.

- IlvA, Threonine deaminase (COG1171; EC 4.3.1.19): FNA67_RS10445 (WP_049705058.1, 504 aa)
  L-threonine = 2-oxobutanoate + NH4(+)
- IlvB, Acetolactate synthase large subunit (COG0028; EC 2.2.1.6): FNA67_RS00255 (WP_147654655.1, 560 aa), FNA67_RS14600 (WP_147656539.1, 587 aa)
  2 pyruvate + H(+) = (2S)-2-acetolactate + CO2
- IlvH, Acetolactate synthase small subunit (COG0440; EC 2.2.1.6): FNA67_RS14595 (WP_049705855.1, 184 aa)
  2 pyruvate + H(+) = (2S)-2-acetolactate + CO2
- IlvC, Ketol-acid reductoisomerase (COG0059; EC 1.1.1.86): FNA67_RS14490 (WP_049705835.1, 339 aa)
  (1) (2R)-2,3-dihydroxy-3-methylbutanoate + NADP(+) = (2S)-2-acetolactate + NADPH + H(+). (2) (2R,3R)-2,3-dihydroxy-3-methylpentanoate + NADP(+) = (S)-2-ethyl-2-hydroxy-3-oxobutanoate + NADPH + H(+)
- IlvD, Dihydroxyacid dehydratase (COG0129; EC 4.2.1.9): FNA67_RS00705 (WP_147654708.1, 606 aa), FNA67_RS09900 (WP_147655928.1, 612 aa), FNA67_RS10140 (WP_049705006.1, 603 aa), FNA67_RS11485 (WP_147656112.1, 202 aa)
  (2R)-2,3-dihydroxy-3-methylbutanoate = 3-methyl-2-oxobutanoate + H2O
- LeuA, Isopropylmalate synthase (COG0119; EC 2.3.3.13): FNA67_RS06925 (WP_147655509.1, 533 aa), FNA67_RS14465 (WP_147656509.1, 522 aa)
  3-methyl-2-oxobutanoate + acetyl-CoA + H2O = (2S)-2-isopropylmalate + CoA + H(+)
- LeuC, 3-isopropylmalate dehydratase large subunit (COG0065; EC 4.2.1.33): FNA67_RS20575 (WP_049706932.1, 470 aa)
  (2R,3S)-3-isopropylmalate = (2S)-2-isopropylmalate
- LeuD, 3-isopropylmalate dehydratase small subunit (COG0066; EC 4.2.1.33): FNA67_RS20850 (WP_049706982.1, 201 aa)
  (2R,3S)-3-isopropylmalate = (2S)-2-isopropylmalate
- IlvE, Branched-chain amino acid aminotransferase (COG0115; EC 2.6.1.42): FNA67_RS15955 (WP_147656883.1, 295 aa), FNA67_RS21220 (WP_210246409.1, 599 aa)
  L-leucine + 2-oxoglutarate = 4-methyl-2-oxopentanoate + L-glutamate
- AspB, Alanine aminotransferase (COG0436; EC 2.6.1.2): FNA67_RS03125 (WP_244616455.1, 373 aa), FNA67_RS06050 (WP_147655401.1, 403 aa), FNA67_RS09860 (WP_049704959.1, 405 aa), FNA67_RS11955 (WP_147656172.1, 383 aa), FNA67_RS15765 (WP_147656841.1, 400 aa)
  L-alanine + 2-oxoglutarate = pyruvate + L-glutamate
- TyrB, Aromatic amino acid transferase (COG1448; EC 2.6.1.57): FNA67_RS00250 (WP_147654654.1, 394 aa), FNA67_RS04545 (WP_147655218.1, 394 aa)
  an aromatic L-alpha-amino acid + 2-oxoglutarate = an aromatic oxo-acid + L-glutamate
